Organism: Brassica napus
Source: MapMan bin assignment (PLAZA 5.0)

Reader protein (32):
BNapus_Darmor_BZH_scaffold_78p00940, A09p04960, C06p38070, A07p10880, C07p40200, C02p44450, A09p37130, C07p20090, C05p62640, C05p49770, A01p32120, A05p11520, A03p33730, C06p19720, C03p75770, A06p38000, C05p27920, C04p14990, C03p75600, C07p16470, C02p50590, C01p14440, A06p17370, C03p21590, C03p41030,
C09p03540, C09p46490, A08p25240, A05p42910, C06p21600, C09p05350, C04p43920

Ribonuclease (8):
C03p39610, A03p28550, A03p32550, A03p32530, A09p40800, C03p39630, C05p23190, BNapus_Darmor_BZH_scaffold_133p00060

Type-1A topoisomerase (2):
C03p21060, A03p18020

Plastidial hybrid helicase (5):
A03p17410, A10p04820, C03p20550, C03p20590, C05p04510

MapMan bin: RNA biosynthesis > RNA polymerase II-dependent transcription > transcription termination > R-loop removal
Identifier: 15.3.6.2
Parent bin: RNA biosynthesis > RNA polymerase II-dependent transcription > transcription termination
Child terms with annotated genes: RNA biosynthesis > RNA polymerase II-dependent transcription > transcription termination > R-loop removal > R-loop reader protein (ALBA1/2) (32); RNA biosynthesis > RNA polymerase II-dependent transcription > transcription termination > R-loop removal > ribonuclease (RNH1) (8); RNA biosynthesis > RNA polymerase II-dependent transcription > transcription termination > R-loop removal > type-1A topoisomerase (TOP3b) (2); RNA biosynthesis > RNA polymerase II-dependent transcription > transcription termination > R-loop removal > plastidial DNA:RNA hybrid helicase (RHON1) (5)
